EMBL GEMs Mycobacterium aurum, a genome-scale metabolic model of Mycobacterium aurum: subsystems with one or two reactions
The model file names no subsystems; reactions are grouped by the subsystem or pathway that their identifiers have in BiGG, VMH, KEGG or MetaCyc, so a group may be only a fragment of its pathway.

Aromatic Acid Breakdown
- H+ [periplasm] + 3 Hydroxyphenylacetic acid [periplasm] -> H+ [cytosol] + 3 Hydroxyphenylacetic acid [cytosol]. HPA permease, encoded by WP_087025007.1.
- H+ + NADH + O2 + 3 Hydroxyphenylacetic acid -> H2O + NAD+ + 3-4-Dihydroxyphenylacetate in the cytosol. HPA monooxygenase (EC 1.14.14.9), encoded by WP_087020644.1 and WP_087024024.1.

Benzoate degradation
- CoA + 3-Oxoadipyl-CoA -> Acetyl-CoA + Succinyl-CoA in the cytosol. 3-oxoadipyl-CoA thiolase (EC 2.3.1.174), encoded by WP_087021135.1 or WP_087026424.1 or WP_087028204.1 or WP_087031347.1.

Urea cycle and metabolism of amino groups
- 4-Aminobutanal + H2O + NADP+ -> 4-Aminobutanoate + 2 H+ + NADPH in the cytosol. 4-Aminobutyraldehyde:NAD+ oxidoreductase (EC 1.2.1.3), encoded by WP_087019567.1.

Aminosugars metabolism
- N-Acetyl-D-glucosamine 6-phosphate <-> N-Acetyl-D-glucosamine 1-phosphate in the cytosol. Phosphoacetylglucosamine mutase (EC 5.4.2.3), encoded by WP_087019590.1.

Nucleotide Metabolism
- AMP + Inorganic triphosphate <-> ADP + Diphosphate in the cytosol. Adenylate kinase (Inorganic triphosphate) (EC 2.7.4.3), encoded by WP_087019315.1.
- ATP + Ammonium + UTP -> ADP + CTP + 2 H+ + Phosphate in the cytosol. CTP synthase  NH3 (EC 6.3.4.2), encoded by WP_087032257.1.

Purine synthesis
- Adenosine + GTP -> AMP + GDP + H+ in the cytosol. Adenosine kinase, encoded by WP_087024484.1.
- Adenosine + DGTP -> AMP + DGDP + H+ in the cytosol. Adenosine kinase, encoded by WP_087024484.1.

Transport of unknown mechanism
- Acetamide [extracellular space] <-> Acetamide [cytosol]. Acetamide transport, extracellular, no gene assigned.

Thiamine metabolism
- 5-amino-1-(5-phospho-D-ribosyl)imidazole + 2 H+ -> 4-Amino-5-hydroxymethyl-2-methylpyrimidine + Glycolaldehyde + Phosphate in the cytosol. 4 amino 5 hydroxymethyl 2 methylpyrimidine synthetase, encoded by WP_087030515.1.

IMP Biosynthesis
- 5-amino-1-(5-phospho-D-ribosyl)imidazole + CO2 <-> 5-amino-1-(5-phospho-D-ribosyl)imidazole-4-carboxylate + H+ in the cytosol. Phosphoribosylaminoimidazole carboxylase (EC 4.1.1.21), encoded by (WP_087020182.1 and WP_087020185.1) or (WP_087020182.1 and WP_087020218.1).

Glycerolipid metabolism
- D-Glyceraldehyde + H+ + NADPH -> Glycerol + NADP+ in the cytosol. Alcohol dehydrogenase  glycerol  NADP (EC 1.1.1.72), encoded by WP_087023032.1.
- D-Glyceraldehyde + H2O + NAD+ -> (R)-Glycerate + 2 H+ + NADH in the cytosol. D-Glyceraldehyde dehydrogenase (EC 1.2.1.3), encoded by WP_087019567.1 or WP_087032601.1.

Ubiquinone Biosynthesis
- 2-Demethylmenaquinone 8 + S-Adenosyl-L-methionine + H+ -> S-Adenosyl-L-homocysteine + Menaquinol 8 in the cytosol. S-adenosylmethione:2-demthylmenaquinone methyltransferase (menaquinone 8), encoded by WP_087031009.1.

Starch metabolism
- 199 H2O + Amylose (n=300 repeat units, alpha-1,4-glc) -> 100 D-Glucose + 100 Maltose in the extracellular space. Amylose hydrolysis by alpha-1,4-amylase, encoded by WP_087025572.1.

Glycine, serine and threonine metabolism
- Betaine aldehyde + H2O + NAD+ -> Glycine betaine + 2 H+ + NADH in the cytosol. Betaine-aldehyde dehydrogenase (EC 1.2.1.8), encoded by WP_087020838.1 or WP_087027517.1 or WP_087028224.1.
- Glycine + H+ + Lipoylprotein -> CO2 + S Aminomethyldihydrolipoylprotein in the cytosol. Glycine-cleavage complex (EC 1.4.4.2), encoded by WP_087024017.1.

Alternate Carbon and Nitrogen source, Amines and Polyamines Metabolism
- Betaine aldehyde + H2O + NADP+ -> Glycine betaine + 2 H+ + NADPH in the cytosol. Betaine-aldehyde dehydrogenase (EC 1.2.1.8), encoded by WP_087020838.1 or WP_087028224.1.
- H2O + Choline sulfate -> Choline + H+ + Sulfate in the cytosol. CHOLINE-SULFATASE-RXN (EC 3.1.6.6), encoded by WP_087030006.1.

Cellulose Metabolism
- 2 H2O + Cellulose (n=6 repeating units) -> 3 Cellobiose in the cytosol. Celluase, no gene assigned.

Folate biosynthesis
- Dihydroneopterin -> Glycolaldehyde + 2 Amino 4 hydroxy 6 hydroxymethyl 7 8 dihydropteridine in the cytosol. Dihydroneopterin aldolase, no gene assigned.

UTP/CTP de novo Synthesis
- (S)-Dihydroorotate + Menaquinone 6 <-> Orotate + Menaquinol 6 in the cytosol. DHORD3 (EC 1.3.3.1), encoded by WP_087032114.1.

Methane metabolism
- Formate + NAD+ -> CO2 + NADH in the cytosol. Formate dehydrogenase (EC 1.2.1.2), encoded by WP_087025049.1 and WP_087025051.1.

Wood Ljungadhl Pathway
- CO2 + H+ + Ferredoxin (reduced form 4:2) -> Formate + Ferredoxin (oxidized form 4:2) in the cytosol. Formate Dehydrogenase(Ferredoxin dependent), encoded by WP_087021725.1 or WP_087028182.1.
- H+ + 5,10-Methylenetetrahydrofolate + 2 NADH + Ferredoxin (oxidized form 4:2) <-> 5-Methyltetrahydrofolate + 2 NAD+ + Ferredoxin (reduced form 4:2) in the cytosol. 5,10-methylenetetrahydrofolate reductase (Ferredoxin) Electron bifurcating, no gene assigned.

Photosynthesis
- H+ + NADP+ + 2 Reduced ferredoxin <-> NADPH + 2 Oxidized ferredoxin in the cytosol. Ferredoxin---NADP+ reductase (EC 1.18.1.2), no gene assigned.
- H+ + NADPH + 0.5 O2 -> H2O + NADP+ in the cytosol. Mehler reaction (EC 1.6.3.2), encoded by WP_087029000.1.

Respiratory chain
- NADP+ + Reduced ferredoxin <-> H+ + NADPH + Oxidized ferredoxin in the cytosol. FRDO (EC 1.18.1.2), encoded by WP_087024986.1 and WP_087024988.1.
- D-Lactate + Menaquinone 6 -> Pyruvate + Menaquinol 6 in the cytosol. LDH D1, no gene assigned.

One carbon pool by folate
- 5,6,7,8-Tetrahydrofolate + S Aminomethyldihydrolipoylprotein -> 5,10-Methylenetetrahydrofolate + Ammonium + Dihydrolipolprotein in the cytosol. Glycine cleavage complex (EC 2.1.2.10), encoded by WP_087024503.1.

Glucan Metabolism
- 3 H2O + Beta-1,3/1,4-glucan (Barley, n=4, Glc beta1->3,4 Glc) -> 4 D-Glucose in the cytosol. Glucan hydrolysis by beta-1,4- and beta-1,3 glucosidase, encoded by WP_087021964.1.
- 5 H2O + Beta-1,3/1,4-glucan (Barley, n=6, Glc beta1->3,4 Glc) -> 6 D-Glucose in the cytosol. Glucan hydrolysis by beta-1,4- and beta-1,3 glucosidase, encoded by WP_087021964.1.

Glycogen Metabolism
- 1124 H2O + Glycogen (n=1500 repeat units) (glc alpha 1,4/6 glc) -> 750 D-Glucose + 375 Maltose in the extracellular space. Glycogen hydrolysis by samylases, encoded by WP_087025572.1.

Calvin cycle/Pentose phosphate pathway
- (R)-S-Lactoylglutathione <-> Reduced glutathione + Methylglyoxal in the cytosol. Glyoxalase I; Ni-dependent (EC 4.4.1.5), encoded by WP_087032260.1.

Glutathione metabolism
- 2 Reduced glutathione + Hydrogen peroxide -> Oxidized glutathione + 2 H2O in the cytosol. Glutathione peridoxase (EC 1.11.1.9), encoded by WP_087032627.1.

Putative Transporters
- 3-hydroxycinnamic acid [extracellular space] + H+ [extracellular space] <-> 3-hydroxycinnamic acid [cytosol] + H+ [cytosol]. 3-hydroxycinnamic acid transport via proton symport, reversible, no gene assigned.
- 3-(3-hydroxy-phenyl)propionate [extracellular space] + H+ [extracellular space] <-> 3-(3-hydroxy-phenyl)propionate [cytosol] + H+ [cytosol]. 3-(3-hydroxyphenyl)propionate transport via proton symport, reversible, no gene assigned.

Channel-type facilitator
- Potassium [cytosol] + H+ [extracellular space] -> H+ [cytosol] + Potassium [extracellular space]. Potassium transport out via proton antiport, encoded by WP_087030563.1 or WP_087030572.1 or WP_087030575.1 or WP_087033029.1.
- Nitrite [cytosol] -> Nitrite [extracellular space]. Nitrite transport, extracellular, encoded by WP_087023187.1.

Laminarine Metabolism
- H2O + Laminaribiose -> 2 D-Glucose in the cytosol. Laminaribiase, encoded by WP_087021964.1.

Fructose and mannose metabolism
- GTP + H+ + D-Mannose 1-phosphate -> GDP-D-mannose + Diphosphate in the cytosol. Mannose 1 phosphate guanylyltransferase (EC 2.7.7.13), encoded by WP_087020200.1.
- NAD+ + D-Sorbitol -> D-Fructose + H+ + NADH in the cytosol. D sorbitol dehydrogenase  D fructose producing (EC 1.1.1.15), encoded by WP_087019690.1 or WP_087020479.1.

Inositol phosphate metabolism
- D-Glucose 6-phosphate -> 1D-myo-Inositol 1-phosphate in the cytosol. Myo Inositol 1 phosphate synthase (EC 5.5.1.4), encoded by WP_087032853.1.

1 2 Propanediol Catabolism
- CoA + NAD+ + Propanal <-> H+ + NADH + Propanoyl-CoA in the cytosol. Methylmalonate-semialdehyde dehydrogenase (propanol) (EC 1.2.1.87), encoded by WP_087019353.1.

Inositol Metabolism
- CoA + Malonate semialdehyde + NAD+ -> Acetyl-CoA + CO2 + NADH in the cytosol. Methylmalonate-semialdehyde dehydrogenase (malonic semialdehyde) (EC 1.2.1.27), encoded by WP_087019353.1 or WP_087028484.1.

Sugar Metabolism
- Maltoheptaose -> Maltooligosyltrehalose in the cytosol. MOTS, encoded by WP_087023116.1.
- H2O + Maltooligosyltrehalose -> Maltopentaose + Trehalose in the cytosol. MOTH, no gene assigned.

Energy Metabolism
- 3 H+ [cytosol] + NADH [cytosol] + Ubiquinone [cytosol] -> NAD+ [cytosol] + 2 H+ [extracellular space] + Ubiquinol [cytosol]. NADH dehydrogenase, encoded by WP_087025286.1.
- FADH2 + Ubiquinone -> FAD + Ubiquinol in the cytosol. Succinate dehydrogenase cytochrome b, encoded by WP_087019858.1.

NAD Metabolism
- ATP + Deamino-NAD+ + L-Glutamine + H2O -> AMP + L-Glutamate + H+ + NAD+ + Diphosphate in the cytosol. Nicotinate-mononucleotide adenylyltransferase (EC 6.3.5.1), encoded by WP_087024920.1.
- H2O + NMN -> Phosphate + N Ribosylnicotinamide C11H15N2O5 in the cytosol. Nicotinamide ribonucleotide phosphohydrolase (EC 3.1.3.5), no gene assigned.

Nicotinate and nicotinamide metabolism
- H+ + Nicotinate + 5-Phospho-alpha-D-ribose 1-diphosphate -> Nicotinate D-ribonucleotide + Diphosphate in the cytosol. NAPRTase (EC 2.4.2.11), encoded by WP_087025560.1.

Purine metabolism
- ATP + IDP -> ADP + ITP in the cytosol. Nucleoside diphosphate kinase  ATPIDP (EC 2.7.4.6), encoded by WP_087024942.1.

Other
- H+ + Ammonia <-> Ammonium in the cytosol. Ammomnium proton dissociation, spontaneous (no gene).

Biomass and maintenance functions
- ATP + H2O -> ADP + H+ + Phosphate in the cytosol. Nucleoside-triphosphatase (ATP) (EC 3.6.4.9), encoded by WP_087020285.1 or WP_087030199.1 or WP_087030585.1.
- ATP + H2O -> ADP + H+ + Phosphate in the cytosol. ATP maintenance requirement (EC 3.6.1.15, 3.6.1.3, 3.6.1.5), spontaneous (no gene).

Nitrite metabolism
- Nitrate + Reduced thioredoxin -> H2O + Nitrite + Oxidized thioredoxin in the cytosol. NTRARz, encoded by WP_087030630.1.

Gluconeogenesis
- H+ + Pyruvate + Lipoamide -> CO2 + S-Acetyldihydrolipoamide in the cytosol. Pyruvate dehydrogenase (lipoamide) (EC 1.2.4.1), encoded by WP_087019652.1 or WP_087030679.1 or WP_087031735.1 or (WP_087025140.1 and WP_087025142.1).
- CoA + S-Acetyldihydrolipoamide <-> Acetyl-CoA + Dihydrolipoamide in the cytosol. Pyruvate dehydrogenase (dihydrolipoamide) reversible (EC 2.3.1.12), encoded by WP_087025138.1.

Respiration
- ATP + Diphosphate -> ADP + Inorganic triphosphate in the cytosol. Polyphosphate kinase, encoded by WP_087021583.1 or WP_087030701.1.
- ATP + Phosphate -> ADP + Diphosphate in the cytosol. Polyphosphate kinase, encoded by WP_087030701.1.

CoA Biosynthesis
- D-4'-Phosphopantothenate + ATP + L-Cysteine -> N-((R)-4-Phosphopantothenoyl)-L-cysteine + AMP + H+ + Diphosphate in the cytosol. 4'-Phosphopantothenate:L-cysteine ligase (EC 6.3.2.5), encoded by WP_087022891.1.

Vitamin B6 metabolism
- O2 + Pyridoxine -> Hydrogen peroxide + Pyridoxal in the cytosol. Pyridoxine oxidase (EC 1.4.3.5), encoded by WP_087019696.1 or WP_087027108.1.

Pyridoxine Metabolism
- 2 Hydrogen peroxide + Pyridoxamine -> 2 H2O + Ammonium + 0.5 O2 + Pyridoxal in the cytosol. Pyridoxal oxidase (EC 1.4.3.5), encoded by WP_087027108.1.

Nucleotides
- ATP + H+ + Sulfate -> Adenosine 5'-phosphosulfate + Diphosphate in the cytosol. Sulfate adenylyltransferase (EC 2.7.7.4), encoded by WP_087025723.1 and WP_087025727.1.

Secondary transporters
- H+ [extracellular space] + D-Sorbitol [extracellular space] -> H+ [cytosol] + D-Sorbitol [cytosol]. D sorbitol transport in via proton symport, no gene assigned.

Cofactor Metabolism
- Isochorismate + Succinic semialdehyde -> 2-Succinyl-6-hydroxy-2,4-cyclohexadiene-1-carboxylate + Pyruvate in the cytosol. SHCHCS, encoded by WP_087031000.1.
- Fe2+ + Sirohydrochlorin 2 -> 2 H+ + Siroheme in the cytosol. SHCHF2, encoded by WP_087022082.1.

Oxidoreduction of electron transfer metabolites
- H+ + NADPH + Succinyl-CoA <-> CoA + NADP+ + Succinic semialdehyde in the cytosol. Succinyl-coA reductase (NADPH) (EC 1.2.1.76), encoded by WP_087026941.1.

SUCC transport
- ATP [cytosol] + H2O [cytosol] + Succinate [extracellular space] -> ADP [cytosol] + H+ [cytosol] + Phosphate [cytosol] + Succinate [cytosol]. Succinate transport via ABC system, encoded by WP_087024036.1.

Cofactor and Prosthetic Group Metabolism
- Hydrogen peroxide + Reduced thioredoxin -> 2 H2O + Oxidized thioredoxin in the cytosol. Hydrogen peroxide reductase (thioredoxin) (EC 1.11.1.16), encoded by WP_087032627.1 or (WP_087023010.1 and WP_087025192.1) or (WP_087023010.1 and WP_087030630.1) or (WP_087023205.1 and WP_087025192.1) or (WP_087025192.1 and WP_087028653.1) or (WP_087025192.1 and WP_087028902.1).

Tryptophan metabolism
- 2-Oxoglutarate + L-Tryptophan <-> L-Glutamate + Indolepyruvate in the cytosol. Tryptophan transaminase (EC 2.6.1.27), encoded by WP_087021437.1 or WP_087025121.1.

UREA CYCLE
- 2 H+ + H2O + Urea -> CO2 + 2 Ammonium in the cytosol. Urease (EC 3.5.1.5), encoded by WP_087023980.1 and WP_087023982.1 and WP_087023984.1.

Transport, ABC system
- ATP [cytosol] + H2O [cytosol] + Urea [periplasm] -> ADP [cytosol] + H+ [cytosol] + Phosphate [cytosol] + Urea [cytosol]. Urea transport via ABC system (periplasm), encoded by WP_087022762.1 and WP_087022765.1 and WP_087022767.1 and WP_087022773.1 and WP_087026904.1.

Xylan Metabolism
- 2 H2O + Xylotriose <-> 3 D-Xylose in the cytosol. Exo-xylosidase, encoded by WP_087021964.1.
- H2O + Xylobiose <-> 2 D-Xylose in the cytosol. Exo-xylosidase, encoded by WP_087021964.1.